A KEGG organism pathway
Organism: Burkholderia dolosa (Prokaryotes > Bacteria > Betaproteobacteria > Burkholderia)
Genes are placed on KEGG's reference pathway by orthology. The organism may not use every step.

## Genes
AK34_2859: arginase family protein [K01476; EC 3.5.3.1]
petA (AK34_2705): ubiquinol-cytochrome c reductase, iron-sulfur subunit [K00411; EC 7.1.1.8]

The pathway described above: Efferocytosis - Burkholderia dolosa
KEGG pathway bdl04148
Class: Cellular Processes > Transport and catabolism
